ZG16B
Organism: Macaca mulatta

Receptors in cell-cell communication lists:
CXCR4 (C-X-C chemokine receptor type 4): listed by ConnectomeDB2025; inferred from the human pair; PMID 20802527
TLR2 (Toll-like receptor 2): listed by ConnectomeDB2025; inferred from the human pair; PMID 20802527
TLR4: listed by ConnectomeDB2025; inferred from the human pair; PMID 20802527
TLR5: listed by ConnectomeDB2025; inferred from the human pair; PMID 20802527
TLR6: listed by ConnectomeDB2025; inferred from the human pair; PMID 20802527